Proline degradation in Caloranaerobacter azorensis T3-1

Genome GCF_010669085.1 (Tissierellia); 1 of 2 orthologous groups present.

- AdhE, Succinate-semialdehyde dehydrogenase (COG1012; EC 1.2.1.16): G3A45_RS08015 (WP_163235100.1, 456 aa), G3A45_RS08595 (WP_163235199.1, 863 aa)
  (1) succinate semialdehyde + NADP(+) + H2O = succinate + NADPH + 2 H(+). (2) succinate semialdehyde + NAD(+) + H2O = succinate + NADH + 2 H(+)
Not found in this genome: PutA (COG0506)
